Peptidoglycan biosynthesis in Colocasia esculenta

Class: Cell wall biogenesis. Proteins placed by automatic annotation (unreviewed entries).

Member: UDP-N-acetylmuramate dehydrogenase (EC 1.3.1.98). Genes: Taro_024763 (A0A843VEL2)
  UDP-N-acetyl-alpha-D-muramate + NADP(+) = UDP-N-acetyl-3-O-(1-carboxyvinyl)-alpha-D-glucosamine + NADPH + H(+) [RHEA:12248]
Other members. Genes: Taro_026245 (A0A843VGJ4)
